Organism: Gemmobacter megaterium. Proteins placed by automatic annotation (unreviewed entries).

Sub-pathway: UDP-alpha-D-glucuronate from UDP-alpha-D-glucose
Step 1 of 1: UDP-glucose 6-dehydrogenase (EC 1.1.1.22). Genes: SAMN05421774_102425 (A0A1N7M5A7), SAMN05421774_11124 (A0A1N7QH26)
  UDP-alpha-D-glucose + 2 NAD(+) + H2O = UDP-alpha-D-glucuronate + 2 NADH + 3 H(+) [RHEA:23596]

Pathway: UDP-alpha-D-glucuronate biosynthesis (nucleotide-sugar biosynthesis) in Gemmobacter megaterium.
